EMBL GEMs Sulfurospirillum arcachonense DSM 9755: genome-scale metabolic model of Sulfurospirillum arcachonense DSM 9755
Built automatically with CarveMe from the RefSeq genome (Machado et al. 2018, PMID 30192979).

The model has 1364 reactions, 1025 metabolites and 629 genes. Metabolites by compartment: cytosol 740, periplasm 166, extracellular space 119.
The model file names no subsystems; reactions are grouped by the subsystem or pathway that their identifiers have in BiGG, VMH, KEGG or MetaCyc, so a group may be only a fragment of its pathway.

Subsystems (reactions, genes):
- Glycerophospholipid metabolism: 154, 14
- Exchange and demand reactions: 122, 0
- Transport, Inner Membrane: 116, 47
- Cofactor and Prosthetic Group Biosynthesis: 110, 102
- Cell Envelope Biosynthesis: 103, 31
- Transport, Outer Membrane Porin: 56, 3
- Nucleotide Salvage Pathway: 56, 39
- Membrane Lipid Metabolism: 54, 16
- Transport: 53, 54
- Alternate Carbon Metabolism: 35, 33
- Arginine and proline metabolism: 35, 29
- Lipopolysaccharide Biosynthesis / Recycling: 34, 13
- Transport, extracellular: 31, 17
- Inorganic Ion Transport and Metabolism: 23, 20
- Transport, Outer Membrane: 22, 5
- Methionine Metabolism: 21, 15
- Tyrosine, Tryptophan, and Phenylalanine Metabolism: 20, 22
- Purine and Pyrimidine Biosynthesis: 18, 19
- Reactions with no subsystem: 18, 9
- Valine, leucine, and isoleucine metabolism: 15, 10
- Histidine metabolism: 14, 15
- Threonine and Lysine Metabolism: 13, 16
- Glycolysis / Gluconeogenesis: 13, 14
- Amino acids and related molecules: 12, 10
- Vitamins and Cofactor Biosynthesis: 10, 6
- Citric Acid Cycle: 9, 12
- Cysteine Metabolism: 9, 12
- Nitrogen metabolism: 8, 6
- Glycine and Serine Metabolism: 8, 9
- Pyruvate metabolism: 7, 6
- Oxidative Phosphorylation: 7, 10
- Alanine and Aspartate Metabolism: 6, 10
- Lysine metabolism: 6, 5
- Aromatic Compound degradation: 6, 2
- Pentose phosphate pathway: 6, 5
- Folate Metabolism: 6, 5
- Glutamate metabolism: 6, 10
- Anaplerotic Reactions: 6, 5
- Amino Acid Metabolism: 5, 6
- Respiratory chain: 5, 24
- 4 hydroxyphenylacetate catabolism: 4, 1
- Murein Biosynthesis: 4, 4
- Energy Metabolism: 4, 3
- Tyrosine metabolism: 3, 1
- Riboflavin metabolism: 3, 3
- Lysine biosynthesis: 3, 2
- Nucleotide Metabolism: 3, 3
- Murein Recycling: 3, 7
- Methylglyoxal Metabolism: 3, 2
- Folate biosynthesis: 3, 2
- Fatty acid activation: 3, 2
- TCA cycle: 3, 5
- Fatty Acid Degradation: 2, 2
- Nucleotides: 2, 4
- Purine metabolism: 2, 0
- Sulfur metabolism: 2, 1
- Glycine, serine and threonine metabolism: 2, 1
- Fatty acid synthesis: 2, 4
- Glycerolipid Synthesis: 2, 1
- Pyrimidine metabolism: 2, 2
- Central Metabolism: 2, 2
- Galactose metabolism: 2, 0
- Glyoxylate and dicarboxylate metabolism: 2, 1
- Glutathione metabolism: 2, 2
- Biomass and maintenance functions: 2, 2
- Gluconeogenesis: 2, 0
- Respiration: 2, 2
- Glycine, serine, alanine, and threonine metabolism: 2, 1
- Aminosugars metabolism: 1, 0
- Propanoate metabolism: 1, 1
- Pyruvate Met: 1, 1
- Thiamine metabolism: 1, 1
- IMP Biosynthesis: 1, 1
- Stickland Reaction: 1, 1
- Glycerolipid metabolism: 1, 1
- Phenylalanine, tyrosine and tryptophan biosynthesis: 1, 2
- Urea cycle/amino group metabolism: 1, 1
- ROS Detoxification: 1, 1
- Other Amino Acid Metabolism: 1, 0
- UTP/CTP de novo Synthesis: 1, 1
- Wood Ljungadhl Pathway: 1, 2
- Photosynthesis: 1, 0
- Carbohydrates and related molecules: 1, 0
- One carbon pool by folate: 1, 1
- Glyoxylate Metabolism: 1, 1
- Calvin cycle/Pentose phosphate pathway: 1, 0
- Butanoate metabolism: 1, 1
- Terpenoid backbone biosynthesis: 1, 1
- Polyprenyl Metabolism: 1, 1
- Nicotinate and nicotinamide metabolism: 1, 0
- Other: 1, 0
- Nitrite metabolism: 1, 1
- Fatty Acid Metabolism: 1, 0
- Redox Metabolism: 1, 1
- Nucleotides and nucleic acids: 1, 3
- Oxidoreduction of electron transfer metabolites: 1, 1
- SUCC transport: 1, 1
- Lipopolysaccharide biosynthesis: 1, 1
- Cofactor and Prosthetic Group Metabolism: 1, 2
- ATP-driven transport: 1, 5
- Nucleotide interconversion: 1, 1
- Tryptophan metabolism: 1, 2
- Aminosugar metabolism: 1, 1

Biomass reaction Biomass reaction: 0.000215957 10-Formyltetrahydrofolate + 0.497466 L-Alanine + 0.000215957 S-Adenosyl-L-methionine + 0.286451 L-Arginine + 0.233442 L-Asparagine + 0.233442 L-Aspartate + 52.4155 ATP + 0.00504062 Calcium + 0.00504062 Chloride + 0.000557809 Coenzyme A + 9.68419e-05 Co2+ + 0.129292 CTP + 0.000686609 Cu2+ + 0.0886878 L-Cysteine + 0.0253397 DATP + 0.0261638 DCTP + 0.0261638 DGTP + 0.0253397 DTTP + 0.000215957 Flavin adenine dinucleotide oxidized + 0.00650293 Fe2+ + 0.00756142 Fe3+ + 0.254849 L-Glutamine + 0.254849 L-Glutamate + 0.59329 Glycine + 0.208303 GTP + 47.0666 H2O + 0.0917461 L-Histidine + 0.281354 L-Isoleucine + 0.189029 Potassium + 0.436303 L-Leucine + 0.332324 L-Lysine + 0.148832 L-Methionine + 0.00840103 Magnesium + 0.000215957 5,10-Methylenetetrahydrofolate + 0.000669178 Mn2+ + 9.68419e-05 Menaquinol 8 + 0.00177318 Nicotinamide adenine dinucleotide + 0.000432883 Nicotinamide adenine dinucleotide phosphate + 0.179414 L-Phenylalanine + 0.214074 L-Proline + 0.000215957 Pyridoxal 5'-phosphate + 0.000215957 Riboflavin + 0.208977 L-Serine + 0.004201 Sulfate + 0.000215957 5,6,7,8-Tetrahydrofolate + 0.000215957 Thiamine diphosphate + 0.245675 L-Threonine + 0.0550478 L-Tryptophan + 0.133541 L-Tyrosine + 0.0968419 Undecaprenyl-diphospho-N-acetylmuramoyl-(N-acetylglucosamine)-L-ala-D-glu-meso-2,6-diaminopimeloyl-D-ala-D-ala + 0.139553 UTP + 0.409798 L-Valine + 0.000330231 Zinc => 52.2462 ADP + 52.2462 H+ + 52.242 Phosphate + 0.749462 Diphosphate